AGORA2 Corynebacterium jeikeium Cj30184 10: Reactions with no subsystem
Organism: Corynebacterium jeikeium Cj30184 10
10 reactions and 16 genes.

- ADP [cytosol] + 4 H+ [extracellular space] + phosphate [cytosol] → ATP [cytosol] + H2O [cytosol] + 3 H+ [cytosol]. ATP synthase (four protons for one ATP) (EC 3.6.3.14), encoded by JQ45_RS02550 and unknown genes and JQ45_RS02545 and unknown genes and JQ45_RS02560 and JQ45_RS02555 and JQ45_RS02565. MetaNetX MNXR81785.
- 2 Ferrocytochrome C + 2 H+ + 0.5 O2 → 2 Ferricytochrome c + H2O in the cytosol. cytochrome-c oxidase (2 protons) (EC 1.9.3.1), encoded by JQ45_RS06535 or (JQ45_RS09145 or JQ45_RS06645 or JQ45_RS07880) or JQ45_RS06520. MetaNetX MNXR68605.
- 2 Ferrocytochrome C [cytosol] + 6 H+ [cytosol] + 0.5 O2 [cytosol] → 2 Ferricytochrome c [cytosol] + H2O [cytosol] + 4 H+ [extracellular space]. cytochrome-c oxidase (H+/e- = 2) (EC 1.9.3.1), encoded by JQ45_RS06520 and (JQ45_RS09145 or JQ45_RS07880 or JQ45_RS06645) and unknown gene and JQ45_RS06535. MetaNetX MNXR80471.
- 2 H+ [cytosol] + 0.5 O2 [cytosol] + Ubiquinol-8 [cytosol] → H2O [cytosol] + 2 H+ [extracellular space] + Ubiquinone-8 [cytosol]. cytochrome oxidase bd (ubiquinol-8: 2 protons) (EC 1.10.3.14), encoded by (JQ45_RS08795 and unknown genes and JQ45_RS06505 and unknown genes and JQ45_RS06510 and unknown genes. MetaNetX MNXR55178.
- Reduced ferredoxin + NADP+ ⇌ Oxidized ferredoxin + H+ + NADPH in the cytosol. ferredoxin oxidoreductase (EC 1.18.1.2), encoded by JQ45_RS03655. MetaNetX MNXR2293.
- H+ + NADH + Ubiquinone-8 → NAD+ + Ubiquinol-8 in the cytosol. NADH dehydrogenase (ubiquinone-8 ) (EC 1.6.5.3), encoded by JQ45_RS00945 or JQ45_RS10215. MetaNetX MNXR83430.
- 2-Demethylmenaquinone 8 + H+ + NADH → 2-Demethylmenaquinol 8 + NAD+ in the cytosol. NADH dehydrogenase (demethylmenaquinone-8 & 0 protons) (EC 1.6.5.3), encoded by JQ45_RS10215 or JQ45_RS00945. MetaNetX MNXR26765.
- 2 H+ [cytosol] + Menaquinol 8 [cytosol] + 0.5 O2 [cytosol] → H2O [cytosol] + 2 H+ [extracellular space] + Menaquinone 8 [cytosol]. cytochrome oxidase bd (menaquinol-8: 2 protons) (EC 1.10.3.12), encoded by JQ45_RS06505 or JQ45_RS06510 or JQ45_RS08795. MetaNetX MNXR68616.
- H+ + Menaquinone 8 + NADH → Menaquinol 8 + NAD+ in the cytosol. NADH dehydrogenase (menaquinone-8 & 0 protons) (EC 1.6.5.3), encoded by JQ45_RS10215 or JQ45_RS00945. MetaNetX MNXR83428.
- 0.0079397 10-Formyltetrahydrofolate + 0.0079397 2-Demethylmenaquinone 8 + 0.0079397 5-Methyltetrahydrofolate + 0.0079397 acyl carrier protein + 0.0018061 Peptidoglycan polymer (n subunits) + 0.0079397 Adenosylcobalamin + 0.0018061 Anteisoheptadecanoyllipoteichoic acid (n=24), linked, unsubstituted + 0.0018061 Anteisoheptadecanoyllipoteichoic acid (n=24), linked, N-acetyl-D-glucosamine + 0.0018061 Anteisoheptadecanoyllipoteichoic acid (n=24), linked, D-alanine substituted + 0.0018061 Anteisoheptadecanoyllipoteichoic acid (n=24), linked, glucose substituted + 0.26756 L-alanine + 0.0079397 S-Adenosyl-L-methionine + 0.1934 L-arginine + 0.14833 L-asparagine + 0.14833 L-aspartate + 41.2914 ATP + 0.0079397 calcium(2+) + 0.0079397 Chloride + 0.0085871 cardiolipin (tetraoctadecanoyl, n-C18:0) + 0.0085871 cardiolipin (14-methyl-hexadecanoyl, anteiso-C17) + 0.0085871 cardiolipin (15-methyl-hexadecanoyl, iso-C17) + 0.0079397 CoA + 0.0079397 Co2+ + 0.026124 CTP + 0.0079397 Cu2+ + 0.056954 L-cysteine + 0.010238 dATP + 0.016633 dCTP + 0.016633 dGTP + DNA replication + 0.010238 dTTP + 0.0079397 FAD + 0.0079397 Fe2+ + 0.0079397 Fe3+ + 0.261 L-glutamine + 0.261 L-glutamate + 0.40933 Glycine + 0.0018061 glycerol teichoic acid (n=45), linked, unsubstituted + 0.0018061 glycerol teichoic acid (n=45), linked, D-ala substituted + 0.0018061 glycerol teichoic acid (n=45), linked, glucose substituted + 0.0079397 Reduced glutathione + 0.042403 GTP + 41.257 H+ + 0.081948 L-histidine + 0.0018061 Isoheptadecanoyllipoteichoic acid (n=24), linked, unsubstituted + 0.0018061 Isoheptadecanoyllipoteichoic acid (n=24), linked, N-acetyl-D-glucosamine + 0.0018061 Isoheptadecanoyllipoteichoic acid (n=24), linked, D-alanine substituted + 0.0018061 Isoheptadecanoyllipoteichoic acid (n=24), linked, glucose substituted + 0.27043 L-isoleucine + 0.0079397 potassium + 0.34746 L-leucine + 0.3237 L-lysine + 0.1135 L-methionine + 0.0079397 magnesium + 0.0079397 Mn2+ + 0.0079397 Menaquinone 8 + 0.0079397 NAD+ + 0.0079397 NADP+ + 0.0085871 phosphatidylethanolamine (dioctadecanoyl, n-C18:0) + 0.0085871 Phosphatidylethanolamine (14-methyl-hexadecanoyl, anteiso-C17) + 0.0085871 Phosphatidylethanolamine (15-methyl-hexadecanoyl, iso-C17) + 0.0085871 Phosphatidylglycerol (dioctadecanoyl, n-C18:0) + 0.0085871 Phosphatidylglycerol (14-methyl-hexadecanoyl, anteiso-C17) + 0.0085871 Phosphatidylglycerol (15-methyl-hexadecanoyl, iso-C17) + 0.17619 L-phenylalanine + 0.0079397 Protoheme + 0.16103 L-proline + Protein biosynthesis + 0.0079397 Putrescine + 0.0079397 Pyridoxal 5-phosphate + 0.0079397 Ubiquinone-8 + 0.0079397 Riboflavin + RNA transcription + 0.21675 L-serine + 0.0079397 Siroheme + 0.0079397 sulfate + 0.0079397 Spermidine + 0.0018061 Stearoyllipoteichoic acid (n=24), linked, unsubstituted + 0.0018061 Stearoyllipoteichoic acid (n=24), linked, N-acetyl-D-glucosamine + 0.0018061 Stearoyllipoteichoic acid (n=24), linked, D-alanine substituted + 0.0018061 Stearoyllipoteichoic acid (n=24), linked, glucose substituted + 0.0018061 minor teichoic acid (acetylgalactosamine glucose phosphate, n=30) + 0.0079397 5,6,7,8-Tetrahydrofolate + 0.0079397 Thiamine diphosphate + 0.18684 L-threonine + 0.054496 L-tryptophan + 0.11104 L-tyrosine + 0.0018061 Undecaprenyl diphosphate + 0.028225 UTP + 0.30772 L-valine + 0.0079397 Zinc → 0.0072242 Peptidoglycan polymer (n-1 subunits) + 41.257 ADP + 0.0079397 apoprotein + Produced biomass + 0.0079397 Cobinamide + 0.0079397 5,6-Dimethylbenzimidazole + 45.354 H2O + 41.2491 phosphate + 0.18489 Diphosphate in the cytosol. bio1, no gene assigned.